GMP biosynthesis in Helicobacter fennelliae MRY12-0050

Class: Purine metabolism. Proteins placed by automatic annotation (unreviewed entries).

Sub-pathway: GMP from XMP (L-Gln route)
Step 1 of 1: GMP synthase (glutamine-hydrolyzing) (EC 6.3.5.2). Genes: guaA (HFN_2296, T1DV20)
  XMP + L-glutamine + ATP + H2O = GMP + L-glutamate + AMP + diphosphate + 2 H(+) [RHEA:11680]
